Purine biosynthesis in Cellulosilyticum lentocellum DSM 5427

Genome GCF_000178835.2 (Clostridia); 17 of 20 orthologous groups present.

- PurF, Glutamine phosphoribosylpyrophosphate amidotransferase (COG0034; EC 2.4.2.14): CLOLE_RS07530 (WP_013656492.1, 465 aa), CLOLE_RS08015 (WP_013656594.1, 467 aa)
  5-phospho-beta-D-ribosylamine + L-glutamate + diphosphate = 5-phospho-alpha-D-ribose 1-diphosphate + L-glutamine + H2O
- PurD, Phosphoribosylamine-glycine ligase (COG0151; EC 6.3.4.13): CLOLE_RS07545 (WP_013656495.1, 417 aa)
  5-phospho-beta-D-ribosylamine + glycine + ATP = N(1)-(5-phospho-beta-D-ribosyl)glycinamide + ADP + phosphate + H(+)
- PurN, Folate-dependent phosphoribosylglycinamide formyltransferase (COG0299; EC 2.1.2.2): CLOLE_RS07540 (WP_013656494.1, 193 aa)
  N(1)-(5-phospho-beta-D-ribosyl)glycinamide + (6R)-10-formyltetrahydrofolate = N(2)-formyl-N(1)-(5-phospho-beta-D-ribosyl)glycinamide + (6S)-5,6,7,8-tetrahydrofolate + H(+)
- PurT, Formate-dependent phosphoribosylglycinamide formyltransferase (COG0027; EC 2.1.2.-): CLOLE_RS17880 (WP_013658520.1, 418 aa)
- PurL1, Phosphoribosylformylglycinamidine (FGAM) synthase, synthetase domain (COG0046; EC 6.3.5.3): CLOLE_RS07515 (WP_013656489.1, 1238 aa)
  N(2)-formyl-N(1)-(5-phospho-beta-D-ribosyl)glycinamide + L-glutamine + ATP + H2O = 2-formamido-N(1)-(5-O-phospho-beta-D-ribosyl)acetamidine + L-glutamate + ADP + phosphate + H(+)
- PurL2, Phosphoribosylformylglycinamidine (FGAM) synthase, glutamine amidotransferase domain (COG0047; EC 6.3.5.3): CLOLE_RS07515 (WP_013656489.1, 1238 aa)
  N(2)-formyl-N(1)-(5-phospho-beta-D-ribosyl)glycinamide + L-glutamine + ATP + H2O = 2-formamido-N(1)-(5-O-phospho-beta-D-ribosyl)acetamidine + L-glutamate + ADP + phosphate + H(+)
- PurM, Phosphoribosylaminoimidazole (AIR) synthetase (COG0150; EC 6.3.3.1): CLOLE_RS07535 (WP_013656493.1, 347 aa)
  2-formamido-N(1)-(5-O-phospho-beta-D-ribosyl)acetamidine + ATP = 5-amino-1-(5-phospho-beta-D-ribosyl)imidazole + ADP + phosphate + H(+)
- PurK, Phosphoribosylaminoimidazole carboxylase (NCAIR synthetase) (COG0026; EC 6.3.4.18): CLOLE_RS17525 (WP_013658449.1, 342 aa)
  5-amino-1-(5-phospho-beta-D-ribosyl)imidazole + hydrogencarbonate + ATP = 5-carboxyamino-1-(5-phospho-D-ribosyl)imidazole + ADP + phosphate + 2 H(+)
- PurE, Phosphoribosylcarboxyaminoimidazole (NCAIR) mutase (COG0041; EC 5.4.99.18): CLOLE_RS07520 (WP_013656490.1, 162 aa), CLOLE_RS19865 (WP_013658912.1, 167 aa)
  5-carboxyamino-1-(5-phospho-D-ribosyl)imidazole + H(+) = 5-amino-1-(5-phospho-D-ribosyl)imidazole-4-carboxylate
- PurC, Phosphoribosylaminoimidazole-succinocarboxamide (SAICAR) synthase (COG0152; EC 6.3.2.6): CLOLE_RS07525 (WP_013656491.1, 234 aa)
  5-amino-1-(5-phospho-D-ribosyl)imidazole-4-carboxylate + L-aspartate + ATP = (2S)-2-[5-amino-1-(5-phospho-beta-D-ribosyl)imidazole-4-carboxamido]succinate + ADP + phosphate + 2 H(+)
- PurB, Adenylosuccinate lyase (COG0015; EC 4.3.2.2): CLOLE_RS12400 (WP_013657464.1, 476 aa)
  (1) N(6)-(1,2-dicarboxyethyl)-AMP = fumarate + AMP. (2) (2S)-2-[5-amino-1-(5-phospho-beta-D-ribosyl)imidazole-4-carboxamido]succinate = 5-amino-1-(5-phospho-beta-D-ribosyl)imidazole-4-carboxamide + fumarate
- PurH, Phosphoribosylaminoimidazolecarboxamide formyltransferase (AICAR transformylase) (COG0138; EC 2.1.2.3): CLOLE_RS16025 (WP_013658179.1, 391 aa)
  (6R)-10-formyltetrahydrofolate + 5-amino-1-(5-phospho-beta-D-ribosyl)imidazole-4-carboxamide = 5-formamido-1-(5-phospho-D-ribosyl)imidazole-4-carboxamide + (6S)-5,6,7,8-tetrahydrofolate
- PurO, Archaeal IMP cyclohydrolase (COG3363; EC 3.5.4.10): CLOLE_RS16030 (WP_041713060.1, 237 aa)
  IMP + H2O = 5-formamido-1-(5-phospho-D-ribosyl)imidazole-4-carboxamide
- PurA, Adenylosuccinate synthase (COG0104; EC 6.3.4.4): CLOLE_RS05605 (WP_013656115.1, 427 aa)
  IMP + L-aspartate + GTP = N(6)-(1,2-dicarboxyethyl)-AMP + GDP + phosphate + 2 H(+)
- GuaB, IMP dehydrogenase/GMP reductase (COG0516; EC 1.1.1.205): CLOLE_RS16625 (WP_013658296.1, 484 aa), CLOLE_RS21240 (WP_013659178.1, 502 aa)
  IMP + NAD(+) + H2O = XMP + NADH + H(+)
- GuaA1, GMP synthase, glutamine amidotransferase domain (COG0518; EC 6.3.5.2): CLOLE_RS16620 (WP_013658295.1, 513 aa)
  XMP + L-glutamine + ATP + H2O = GMP + L-glutamate + AMP + diphosphate + 2 H(+)
- GuaA2, GMP synthase, PP-ATPase domain/subunit (COG0519; EC 6.3.5.2): CLOLE_RS16620 (WP_013658295.1, 513 aa)
  XMP + L-glutamine + ATP + H2O = GMP + L-glutamate + AMP + diphosphate + 2 H(+)
Not found in this genome: PurU (COG0788), PurS (COG1828), PurP (COG1759)
